Lipoprotein biosynthesis (signal peptide cleavage) in Achromobacter animicus

Class: Protein modification. Proteins placed by automatic annotation (unreviewed entries).

Other members. Genes: lspA (LMG26690_02566, A0A6S6ZWB6)
